Organism: Aegilops tauschii
Source: MapMan bin assignment (PLAZA 5.0)

Genes assigned to this bin (3):
- AET5Gv20224200
- AET1Gv20070700
- AET5Gv21241600

MapMan bin: Protein translocation > mitochondrion > inner mitochondrion membrane TIM22 insertion system > component Tim9
Identifier: 23.2.4.3
Parent bin: Protein translocation > mitochondrion > inner mitochondrion membrane TIM22 insertion system
